N(7)-methylguanine-tRNA biosynthesis in Hirundo rustica rustica

Class: tRNA modification. Proteins placed by automatic annotation (unreviewed entries).

Member: tRNA (guanine(46)-N(7))-methyltransferase (EC 2.1.1.33). Genes: METTL1 (DUI87_33049, A0A3M0INV1), METTL1 (DUI87_35437, A0A3M0J0M9)
  guanosine(46) in tRNA + S-adenosyl-L-methionine = N(7)-methylguanosine(46) in tRNA + S-adenosyl-L-homocysteine [RHEA:42708]
Other members. Genes: DUI87_15625 (A0A3M0JZC0)
